Methanofuran biosynthesis in Methanosarcina thermophila TM-1

Class: Cofactor biosynthesis. Proteins placed by automatic annotation (unreviewed entries).

Member: aspartate 1-decarboxylase (EC 4.1.1.11); tyrosine decarboxylase (EC 4.1.1.25). Genes: mfnA (MSTHT_1822, A0A0E3NCQ6)
  L-aspartate + H(+) = beta-alanine + CO2 [RHEA:19497]
  L-tyrosine + H(+) = tyramine + CO2 [RHEA:14345]
Member: (5-formylfuran-3-yl)methyl phosphate synthase (EC 4.2.3.153). Genes: mfnB (MSTHT_1717, A0A0E3KPX0)
  2 D-glyceraldehyde 3-phosphate = 4-(hydroxymethyl)-2-furancarboxaldehyde phosphate + phosphate + 2 H2O [RHEA:43536]
